Vesicle trafficking > post-Golgi trafficking > vesicle tethering > RAB5-RAB7-dependent pathway > RAB5 nucleotide exchange factor (VPS9)
Oryza sativa ssp. indica, MapMan bin assignment (PLAZA 5.0)

Identifier: 22.3.4.5.2
Parent bin: Vesicle trafficking > post-Golgi trafficking > vesicle tethering > RAB5-RAB7-dependent pathway

Genes assigned to this bin (2):
- OsR498G0305623100.01
- OsR498G0307351900.01
